Organism: Anoxybacillus suryakundensis. Proteins placed by automatic annotation (unreviewed entries).

Sub-pathway: malonyl-CoA from acetyl-CoA
Step 1 of 1: biotin carboxylase (EC 6.3.4.14). Genes: Ga0061060_10646 (A0A0K6GMA7)
  N(6)-biotinyl-L-lysyl-[protein] + hydrogencarbonate + ATP = N(6)-carboxybiotinyl-L-lysyl-[protein] + ADP + phosphate + H(+) [RHEA:13501]
Step 1 of 1: acetyl-CoA carboxytransferase (EC 2.1.3.15). Genes: accD (Ga0061060_101117, A0A0K6GJI8), accA (Ga0061060_101116, A0A0K6GJX2)
  N(6)-carboxybiotinyl-L-lysyl-[protein] + acetyl-CoA = N(6)-biotinyl-L-lysyl-[protein] + malonyl-CoA [RHEA:54728]

Pathway: malonyl-CoA biosynthesis (lipid metabolism) in Anoxybacillus suryakundensis.
